A KEGG organism pathway
Organism: Pseudotamlana carrageenivorans (Prokaryotes > Bacteria > Bacteroidota > Pseudotamlana)
The steps and any description are KEGG's general ones. This genome's genes are matched to them by orthology.

Reactions:
Malonyl-CoA + Acyl-carrier protein => Malonyl-[acyl-carrier protein]. Malonyl-CoA + Acyl-carrier protein <=> CoA + Malonyl-[acyl-carrier protein] (R01626, EC 2.3.1.39). Catalysed by [acyl-carrier-protein] S-malonyltransferase: fabD (C1A40_09420).

Other genes on the map:
C1A40_07465: acyl carrier protein [K02078]
C1A40_07645: acyl carrier protein [K02078]
C1A40_11205: acyl carrier protein [K02078]
C1A40_05975: acyl-ACP desaturase [K03921; EC 1.14.19.2, 1.14.19.11, 1.14.19.26]

The pathway described above: Mycolic acid biosynthesis - Pseudotamlana carrageenivorans
KEGG pathway taj00074
Class: Metabolism > Lipid metabolism
